Pathway: Caprolactam degradation - Vreelandella aquamarina Althf1
KEGG pathway haxi00930
Organism: Vreelandella aquamarina Althf1 (Prokaryotes > Bacteria > other Gammaproteobacteria > Vreelandella)
Genes are placed on KEGG's reference pathway by orthology. The organism may not use every step.
Class: Metabolism > Xenobiotics biodegradation and metabolism

Reactions:
- Adipyl-CoA => 5-Carboxy-2-pentenoyl-CoA. Adipyl-CoA + FAD <=> 5-Carboxy-2-pentenoyl-CoA + FADH2 (R06943, EC 1.3.99.-). Catalysed by acyl-CoA dehydrogenase: HAALTHF_13330n, HAALTHF_36650n.
- 5-Carboxy-2-pentenoyl-CoA => (3S)-3-Hydroxyadipyl-CoA. 5-Carboxy-2-pentenoyl-CoA + H2O <=> (3S)-3-Hydroxyadipyl-CoA (R06942, EC 4.2.1.17). Catalysed by enoyl-CoA hydratase: HAALTHF_13360n; 3-hydroxyacyl-CoA dehydrogenase / enoyl-CoA hydratase / 3-hydroxybutyryl-CoA epimerase: HAALTHF_43990n.
- (3S)-3-Hydroxyadipyl-CoA => 3-Oxoadipyl-CoA. (3S)-3-Hydroxyadipyl-CoA + NAD+ <=> 3-Oxoadipyl-CoA + NADH + H+ (R06941, EC 1.1.1.35). Catalysed by 3-hydroxyacyl-CoA dehydrogenase / enoyl-CoA hydratase / 3-hydroxybutyryl-CoA epimerase: HAALTHF_43990n.
